MapMan bin: Carbohydrate metabolism > nucleotide sugar biosynthesis > UDP-D-xylose biosynthesis > UDP-D-glucuronic acid decarboxylase
Species: Magnolia biondii
Database: MapMan bin assignment (PLAZA 5.0)
Identifier: 3.13.5.1
Parent bin: Carbohydrate metabolism > nucleotide sugar biosynthesis > UDP-D-xylose biosynthesis

Genes assigned to this bin (7):
- MBI17_g19034_MAGBIO
- MBI14_g26672_MAGBIO
- MBI18_g06023_MAGBIO
- MBI19_g25357_MAGBIO
- MBI04_g22383_MAGBIO
- MBI05_g10861_MAGBIO
- MBI14_g11679_MAGBIO
